Organism: Patulibacter medicamentivorans. Proteins placed by automatic annotation (unreviewed entries).

Member: phosphate acyltransferase (EC 2.3.1.274). Genes: plsX (PAI11_36010, H0E9S9)
  a fatty acyl-[ACP] + phosphate = an acyl phosphate + holo-[ACP] [RHEA:42292]
Other members. Genes: PAI11_35620 (H0E9P2)

Pathway: phospholipid metabolism (lipid metabolism) in Patulibacter medicamentivorans.
